Protoporphyrin-IX biosynthesis in Hufsiella arboris

Class: Porphyrin-containing compound metabolism. Proteins placed by automatic annotation (unreviewed entries).

Sub-pathway: 5-aminolevulinate from L-glutamyl-tRNA(Glu)
Step 1 of 2: glutamyl-tRNA reductase (EC 1.2.1.70). Genes: hemA (GS399_17180, A0A7K1YFF3)
  (S)-4-amino-5-oxopentanoate + tRNA(Glu) + NADP(+) = L-glutamyl-tRNA(Glu) + NADPH + H(+) [RHEA:12344]
Step 2 of 2: glutamate-1-semialdehyde 2,1-aminomutase (EC 5.4.3.8). Genes: hemL (GS399_17160, A0A7K1YDN0)
  (S)-4-amino-5-oxopentanoate = 5-aminolevulinate [RHEA:14265]

Sub-pathway: coproporphyrinogen-III from 5-aminolevulinate
Step 1 of 4: porphobilinogen synthase (EC 4.2.1.24). Genes: hemB (GS399_17165, A0A7K1YDM9)
  2 5-aminolevulinate = porphobilinogen + 2 H2O + H(+) [RHEA:24064]
Step 4 of 4: uroporphyrinogen decarboxylase (EC 4.1.1.37). Genes: hemE (GS399_17140, A0A7K1YEA3)
  uroporphyrinogen III + 4 H(+) = coproporphyrinogen III + 4 CO2 [RHEA:19865]

Sub-pathway: protoporphyrin-IX from protoporphyrinogen-IX
Step 1 of 1. Genes: hemJ (GS399_17135, A0A7K1YE70)
  protoporphyrinogen IX + 3 A = protoporphyrin IX + 3 AH2 [RHEA:62000]
